Sphingolipid metabolism - Brevibacterium koreense
KEGG pathway bkr00600
Organism: Brevibacterium koreense (Prokaryotes > Bacteria > Actinomycetota > Brevibacterium)
The steps and any description are KEGG's general ones. This genome's genes are matched to them by orthology.
Class: Metabolism > Lipid metabolism

## Reactions
* Sphingosine 1-phosphate => Ethanolamine phosphate. Sphingosine 1-phosphate <=> Ethanolamine phosphate + Hexadecenal (R06516, EC 4.1.2.27). Catalysed by sphinganine-1-phosphate aldolase: AAFP32_02335.
* Sphinganine 1-phosphate => Ethanolamine phosphate. Sphinganine 1-phosphate <=> Ethanolamine phosphate + Hexadecanal (R02464, EC 4.1.2.27). Catalysed by sphinganine-1-phosphate aldolase: AAFP32_02335.
